One subsystem of EMBL GEMs Hylemonella gracilis ATCC 19624, a genome-scale metabolic model of Hylemonella gracilis ATCC 19624: 13 reactions and 17 genes.
The model file names no subsystems; reactions are grouped by the subsystem or pathway that their identifiers have in BiGG, VMH, KEGG or MetaCyc, so a group may be only a fragment of its pathway.

- D-Glycerate 2-phosphate <-> H2O + Phosphoenolpyruvate in the cytosol. Enolase (EC 4.2.1.11), encoded by WP_006296021.1.
- ADP + H+ + Phosphoenolpyruvate -> ATP + Pyruvate in the cytosol. Pyruvate kinase (EC 2.7.1.40), encoded by WP_006297208.1 or WP_006299547.1.
- CoA + NAD+ + Pyruvate -> Acetyl-CoA + CO2 + NADH in the cytosol. Pyruvate dehydrogenase (EC 2.3.1.12), encoded by (WP_006296303.1 and WP_006298596.1 and WP_006299572.1) or (WP_006296303.1 and WP_006298596.1 and WP_039853518.1).
- ATP + H2O + Pyruvate -> AMP + 2 H+ + Phosphoenolpyruvate + Phosphate in the cytosol. Phosphoenolpyruvate synthase (EC 2.7.9.2), encoded by WP_006296803.1.
- D-Fructose 1,6-bisphosphate <-> Dihydroxyacetone phosphate + Glyceraldehyde 3-phosphate in the cytosol. Fructose-bisphosphate aldolase (EC 4.1.2.13), encoded by WP_006299538.1.
- Dihydroxyacetone phosphate <-> Glyceraldehyde 3-phosphate in the cytosol. Triose-phosphate isomerase (EC 5.3.1.1), encoded by WP_006296487.1.
- Glyceraldehyde 3-phosphate + NAD+ + Phosphate <-> 3-Phospho-D-glyceroyl phosphate + H+ + NADH in the cytosol. Glyceraldehyde-3-phosphate dehydrogenase (EC 1.2.1.59), encoded by WP_006299014.1.
- 3-Phospho-D-glycerate + ATP <-> 3-Phospho-D-glyceroyl phosphate + ADP in the cytosol. Phosphoglycerate kinase (EC 2.7.2.3), encoded by WP_006299546.1.
- D-Fructose 1,6-bisphosphate + H2O -> D-Fructose 6-phosphate + Phosphate in the cytosol. Fructose-bisphosphatase (EC 3.1.3.11), encoded by WP_006299259.1.
- Beta D glucose 6 phosphate <-> D-Fructose 6-phosphate in the cytosol. Glucose 6 phosphate isomerase (EC 5.3.1.9), encoded by WP_006298211.1.
- D-Glucose 6-phosphate <-> D-Fructose 6-phosphate in the cytosol. Glucose-6-phosphate isomerase (EC 5.3.1.9), encoded by WP_006298211.1.
- ATP + D-Glucose -> ADP + D-Glucose 6-phosphate + H+ in the cytosol. Hexokinase (D-glucose:ATP) (EC 2.7.1.2), encoded by WP_006298846.1.
- D-Glycerate 2-phosphate <-> 3-Phospho-D-glycerate in the cytosol. Phosphoglycerate mutase (EC 5.4.2.12), encoded by WP_006296332.1 or WP_006297686.1.

Genes: WP_006296021.1, WP_006299538.1, WP_006299259.1, WP_006298211.1, WP_006299014.1, WP_006298846.1, WP_006296303.1, WP_006298596.1, WP_006299572.1, WP_039853518.1, WP_006299546.1, WP_006296332.1, WP_006297686.1, WP_006296803.1, WP_006297208.1, WP_006299547.1, WP_006296487.1

Subsystem: Glycolysis / Gluconeogenesis